L-serine biosynthesis in Haloarcula hispanica N601

Class: Amino-acid biosynthesis. Proteins placed by automatic annotation (unreviewed entries).

Sub-pathway: L-serine from 3-phospho-D-glycerate
Step 1 of 3: phosphoglycerate dehydrogenase (EC 1.1.1.95). Genes: HISP_15755 (V5TS29)
  (2R)-3-phosphoglycerate + NAD(+) = 3-phosphooxypyruvate + NADH + H(+) [RHEA:12641]

Not placed at a step:
Other members. Genes: HISP_00030 (V5TH97)
